A KEGG organism pathway
Organism: Halotia branconii (Prokaryotes > Bacteria > Cyanobacteriota > Halotia)
Projected from a reference pathway through KEGG orthologs, so not all of it need apply to this organism.

Reactions
  epsilon-Caprolactone => 6-Hydroxyhexanoic acid. epsilon-Caprolactone + H2O <=> 6-Hydroxyhexanoic acid (R03751, EC 3.1.1.17). Catalysed by gluconolactonase: QI031_27960.
  Cyclohexyl isocyanide => N-Cyclohexylformamide. N-Cyclohexylformamide <=> Cyclohexyl isocyanide + H2O (R05771, EC 4.2.1.103). Catalysed by cyclohexyl-isocyanide hydratase: QI031_05065.

The pathway described above: Caprolactam degradation - Halotia branconii
KEGG pathway hbq00930
Class: Metabolism > Xenobiotics biodegradation and metabolism
